# Chromatin organisation

Organism: Tripterygium wilfordii
Source: MapMan bin assignment (PLAZA 5.0)

Chromatin organisation > chromatin structure (80):
- TWI18G1161
- TWI09G1356
- TWI56G0601
- TWI09G1575
- TWI53G1434
- TWI12G0782
- TWI23G0768
- TWI18G0818
- TWI60G1238
- TWI75G0765
- TWI74G1395
- TWI09G0333
- TWI63G0074
- TWI09G0965
- TWI79G0502
- TWI63G0880
- TWI38G0665
- TWI53G1269
- TWI18G1457
- TWI79G1355
- TWI63G1824
- TWI38G1006
- TWI75G0743
- TWI38G2175
- TWI75G1506
- TWI75G1033
- TWI32G0415
- TWI63G0437
- TWI73G0842
- TWI75G0375
- TWI53G1183
- TWI79G0631
- TWI56G0846
- TWI12G0904
- TWI31G0421
- TWI31G0543
- TWI38G1483
- TWI79G0399
- TWI34G0934
- TWI73G0278
- TWI12G0988
- TWI09G1261
- TWI39G1003
- TWI77G0823
- TWI15G0450
- TWI23G0716
- TWI56G0891
- TWI79G0888
- TWI74G1375
- TWI39G1172
- TWI12G0305
- TWI34G1707
- TWI38G0121
- TWI38G2024
- TWI74G0019
- TWI38G1690
- TWI12G0606
- TWI23G0259
- TWI56G0750
- TWI77G0631
- TWI79G1314
- TWI73G1259
- TWI39G0486
- TWI39G0326
- TWI38G1532
- TWI38G0208
- TWI31G0273
- TWI59G0978
- TWI09G0481
- TWI77G0771
- TWI79G0499
- TWI36G1682
- TWI23G1047
- TWI77G0845
- TWI53G1408
- TWI53G1801
- TWI38G1767
- TWI12G1132
- TWI56G0567
- TWI12G0792

Chromatin organisation > histone chaperone activities (27):
- TWI14G0713
- TWI15G0563
- TWI18G0231
- TWI23G0290
- TWI31G1346
- TWI32G0544
- TWI32G0634
- TWI32G1117
- TWI34G0160
- TWI34G0175
- TWI34G1126
- TWI34G1127
- TWI34G1295
- TWI34G1342
- TWI34G1584
- TWI36G1346
- TWI53G1866
- TWI59G0355
- TWI60G0412
- TWI60G1051
- TWI63G1739
- TWI73G0228
- TWI74G0399
- TWI79G0453
- TWI79G0818
- TWI79G1394
- TWI81G0026

Chromatin organisation > post-translational histone modification (221):
TWI09G0421, TWI09G0496, TWI09G0522, TWI09G0581, TWI09G0639, TWI09G0874, TWI09G0941, TWI09G1119, TWI09G1405, TWI12G0365, TWI12G0824, TWI12G0894, TWI12G0961, TWI12G1005, TWI12G1130, TWI12G1163, TWI12G1231, TWI12G1257, TWI12G1297, TWI12G1345, TWI12G1349, TWI12G1382, TWI12G1422, TWI14G0276, TWI14G0575,
TWI14G0613, TWI14G0713, TWI14G0749, TWI14G0837, TWI14G1140, TWI14G1358, TWI15G0317, TWI15G0368, TWI15G0438, TWI15G0830, TWI15G1235, TWI15G1243, TWI18G0012, TWI18G0084, TWI18G0507, TWI18G0523, TWI18G0707, TWI18G0733, TWI18G0805, TWI18G0858, TWI18G0885, TWI18G1001, TWI18G1361, TWI23G0049, TWI23G0266,
TWI23G0290, TWI23G0304, TWI23G0480, TWI23G0740, TWI23G0841, TWI23G0847, TWI23G0872, TWI23G1074, TWI23G1180, TWI31G0802, TWI31G0812, TWI31G1029, TWI31G1361, TWI31G1475, TWI32G0065, TWI32G0091, TWI32G0333, TWI32G0372, TWI32G0680, TWI32G0718, TWI32G0919, TWI32G0980, TWI32G1158, TWI32G1189, TWI32G1253,
TWI32G1338, TWI34G0019, TWI34G0064, TWI34G0358, TWI34G0436, TWI34G0637, TWI34G0679, TWI34G0864, TWI34G1134, TWI34G1182, TWI34G1183, TWI34G1216, TWI34G1291, TWI34G1328, TWI34G1423, TWI36G0726, TWI36G0954, TWI36G1084, TWI36G1320, TWI36G1430, TWI36G1529, TWI36G1584, TWI36G1593, TWI38G0024, TWI38G0047,
TWI38G0202, TWI38G0519, TWI38G0741, TWI38G0938, TWI38G0969, TWI38G1121, TWI38G1346, TWI38G1679, TWI38G2110, TWI38G2152, TWI38G2393, TWI38G2402, TWI39G0013, TWI39G0078, TWI39G0108, TWI39G0115, TWI39G0734, TWI39G0842, TWI39G0851, TWI39G0999, TWI53G0067, TWI53G1021, TWI53G1037, TWI53G1439, TWI53G1603,
TWI53G2109, TWI56G0448, TWI56G0497, TWI56G0743, TWI56G0869, TWI56G1220, TWI56G1447, TWI56G1461, TWI59G0349, TWI59G0355, TWI59G0374, TWI59G0660, TWI59G0701, TWI59G0893, TWI59G1167, TWI60G0027, TWI60G0071, TWI60G0085, TWI60G0135, TWI60G0333, TWI60G0681, TWI60G0692, TWI60G0872, TWI60G0929, TWI60G0933,
TWI60G1172, TWI60G1466, TWI60G1485, TWI60G1581, TWI63G0160, TWI63G0261, TWI63G0312, TWI63G0537, TWI63G0612, TWI63G0622, TWI63G0859, TWI63G1129, TWI63G1167, TWI63G1300, TWI63G1391, TWI63G1719, TWI63G1778, TWI73G0223, TWI73G0229, TWI73G0330, TWI73G0540, TWI73G0945, TWI74G0064, TWI74G0403, TWI74G0757,
TWI74G0967, TWI74G1052, TWI74G1258, TWI74G1304, TWI74G1409, TWI74G1583, TWI74G1601, TWI75G0008, TWI75G0044, TWI75G0309, TWI75G0340, TWI75G0390, TWI75G0425, TWI75G0513, TWI75G0541, TWI75G0892, TWI75G1010, TWI75G1013, TWI75G1118, TWI75G1352, TWI75G1589, TWI75G1739, TWI75G1840, TWI75G1871, TWI75G1875,
TWI77G0177, TWI77G0420, TWI77G0705, TWI79G0393, TWI79G0547, TWI79G0588, TWI79G0606, TWI79G0629, TWI79G0715, TWI79G0844, TWI79G1190, TWI79G1505, TWI79G1581, TWI79G1665, TWI79G1685, TWI81G0178, TWI81G0191, TWI81G0430, TWI81G0665, TWI81G0708, TWI81G0989

Chromatin organisation > nucleosome remodeling (117):
TWI32G1082, TWI38G1972, TWI39G0957, TWI60G1371, TWI23G0477, TWI12G1132, TWI12G0214, TWI60G0140, TWI38G1950, TWI60G0474, TWI74G0064, TWI15G0050, TWI36G0773, TWI63G0774, TWI39G0267, TWI74G1094, TWI81G0497, TWI56G0470, TWI53G0966, TWI77G0863, TWI23G0951, TWI34G1001, TWI32G0549, TWI79G0818, TWI32G0850,
TWI31G0145, TWI53G1887, TWI14G1311, TWI63G0062, TWI63G0242, TWI74G1230, TWI09G0099, TWI36G1542, TWI38G1977, TWI53G0067, TWI73G0496, TWI56G1137, TWI81G0665, TWI32G0075, TWI36G0997, TWI79G1536, TWI81G0467, TWI53G1761, TWI74G0736, TWI73G0072, TWI14G1104, TWI39G1090, TWI75G0018, TWI53G1517, TWI15G0866,
TWI56G0132, TWI34G1325, TWI14G1411, TWI74G0167, TWI15G1235, TWI59G0128, TWI63G1656, TWI53G0136, TWI63G0110, TWI60G1635, TWI36G0984, TWI63G0413, TWI60G0950, TWI75G0682, TWI53G0264, TWI34G1814, TWI79G0531, TWI56G0843, TWI56G0128, TWI23G0799, TWI12G0628, TWI38G0838, TWI36G1461, TWI14G0575, TWI63G1682,
TWI23G0480, TWI38G1081, TWI38G1102, TWI18G0419, TWI34G1002, TWI31G1026, TWI73G0888, TWI73G0509, TWI14G1199, TWI73G0286, TWI53G1423, TWI39G0842, TWI79G0233, TWI53G0508, TWI09G0498, TWI38G2252, TWI36G1193, TWI38G1825, TWI74G1174, TWI23G0183, TWI23G1095, TWI75G1602, TWI53G0250, TWI36G0672, TWI15G0368,
TWI31G0116, TWI75G1770, TWI38G1017, TWI34G0746, TWI79G1230, TWI31G0667, TWI39G0966, TWI32G0173, TWI12G0577, TWI79G0606, TWI09G1050, TWI31G0382, TWI15G0894, TWI14G0211, TWI75G1818, TWI63G0042, TWI09G0420

Chromatin organisation > DNA methylation (101):
TWI53G1349, TWI63G0291, TWI31G0561, TWI18G1193, TWI73G1215, TWI14G0070, TWI39G0611, TWI36G1733, TWI59G0702, TWI32G1344, TWI38G0128, TWI77G0704, TWI12G0029, TWI36G0885, TWI73G0548, TWI75G0652, TWI75G1073, TWI75G1439, TWI74G1047, TWI31G1174, TWI34G0240, TWI63G0302, TWI36G0006, TWI60G0596, TWI14G1130,
TWI38G0658, TWI53G2113, TWI75G0699, TWI38G0084, TWI38G2035, TWI63G1283, TWI75G0465, TWI12G1245, TWI81G0569, TWI75G0750, TWI73G1209, TWI31G0101, TWI36G0094, TWI56G1380, TWI79G0571, TWI34G0975, TWI18G1250, TWI77G0003, TWI31G0029, TWI63G1642, TWI15G0385, TWI15G0144, TWI15G0757, TWI15G0279, TWI18G0140,
TWI23G0315, TWI38G1634, TWI39G0850, TWI23G1124, TWI39G0857, TWI79G1380, TWI75G0988, TWI39G0418, TWI14G0383, TWI79G1094, TWI38G0218, TWI63G0586, TWI79G0585, TWI73G0478, TWI15G1090, TWI39G0780, TWI14G0729, TWI73G1060, TWI34G1874, TWI09G1412, TWI53G1717, TWI79G1587, TWI12G0224, TWI79G0620, TWI73G1052,
TWI18G1397, TWI38G2315, TWI53G0704, TWI63G0587, TWI73G0969, TWI39G0917, TWI75G1867, TWI53G1224, TWI63G1698, TWI75G0983, TWI60G1253, TWI23G0785, TWI79G0941, TWI32G0050, TWI12G1407, TWI63G1559, TWI38G0366, TWI74G1488, TWI63G1581, TWI18G0596, TWI15G0287, TWI15G0599, TWI38G0717, TWI34G0308, TWI63G0704,
TWI09G1536

Chromatin organisation > organelle machinery (7):
- TWI18G0987
- TWI31G1098
- TWI32G0689
- TWI34G0874
- TWI38G2135
- TWI73G0704
- TWI79G0611

Identifier: 12
Child terms with annotated genes: Chromatin organisation > chromatin structure (80); Chromatin organisation > histone chaperone activities (27); Chromatin organisation > post-translational histone modification (221); Chromatin organisation > nucleosome remodeling (117); Chromatin organisation > DNA methylation (101); Chromatin organisation > organelle machinery (7)
